# Two-component system - Latilactobacillus graminis
KEGG pathway lgm02020
Organism: Latilactobacillus graminis (Prokaryotes > Bacteria > Bacilli > Latilactobacillus)
Projected from a reference pathway through KEGG orthologs, so not all of it need apply to this organism.
Class: Environmental Information Processing > Signal transduction

Interactions and regulation (reference wiring, genes placed by orthology)
  Orthophosphate is linked to LG542_06725 [phoR] (relation type not given).
  LG542_06725 [phoR] activates LG542_06730 [phoB1] by phosphorylation.
  Bacitracin/Ramoplanin A2/Vancomycin is linked to LG542_03075 [liaS] (relation type not given).
  LG542_03075 [liaS] activates LG542_03080 [liaR] by phosphorylation.
  LG542_03080 [liaR] induces expression of LG542_03075 [liaS] and LG542_03080 [liaR].
  walK activates LG542_00355 [vicR] by phosphorylation.
  LG542_02700 [braS] activates LG542_02705 [braR] by phosphorylation.
  LG542_02705 [braR] induces expression of LG542_02710 [bceA] and LG542_02715 [bceB].
  LG542_03015 [arlS] activates LG542_03010 [arlR] by phosphorylation.
  LG542_04400 [agrC] activates LG542_04405 [agrA] by phosphorylation.
  LG542_00550 [yesM] activates LG542_00555 [yesN] by phosphorylation.

Genes
  LG542_06725: two-component sensor histidine kinase [K07636; EC 2.7.13.3]
  LG542_06730: response regulator transcription factor [K07658]
  pstS (LG542_00990): phosphate ABC transporter substrate-binding protein PstS family protein [K02040]
  pstS (LG542_06720): phosphate ABC transporter substrate-binding protein PstS family protein [K02040]
  LG542_00380: PDZ domain-containing protein [K04771; EC 3.4.21.107]
  walK (LG542_00360): cell wall metabolism sensor histidine kinase WalK [K07652; EC 2.7.13.3]
  LG542_00355: response regulator transcription factor [K07668]
  dnaA (LG542_00005): chromosomal replication initiator protein DnaA [K02313]
  LG542_02710: ABC transporter ATP-binding protein [K11631]
  LG542_02715: ABC transporter permease [K11632]
  LG542_02700: HAMP domain-containing histidine kinase [K19081; EC 2.7.13.3]
  LG542_02705: response regulator transcription factor [K19082]
  mprF (LG542_01555): bifunctional lysylphosphatidylglycerol flippase/synthetase MprF [K14205; EC 2.3.2.3]
  LG542_03015: HAMP domain-containing histidine kinase [K18940; EC 2.7.13.3]
  LG542_03010: response regulator transcription factor [K18941]
  citC (LG542_06080): [citrate (pro-3S)-lyase] ligase [K01910; EC 6.2.1.22]
  citD (LG542_06075): citrate lyase acyl carrier protein [K01646]
  citE (LG542_06070): citrate (pro-3S)-lyase subunit beta [K01644; EC 4.1.3.34]
  citF (LG542_06065): citrate lyase subunit alpha [K01643; EC 2.8.3.10]
  citX (LG542_06060): citrate lyase holo-[acyl-carrier protein] synthase [K05964; EC 2.7.7.61]
  citG (LG542_06055): triphosphoribosyl-dephospho-CoA synthase CitG [K05966; EC 2.4.2.52]
  LG542_06090: NADP-dependent malic enzyme [K00027; EC 1.1.1.38]
  LG542_06085: 2-hydroxycarboxylate transporter family protein [K11616]
  LG542_04400: sensor histidine kinase [K07706; EC 2.7.13.3]
  LG542_04405: response regulator transcription factor [K07707]
  LG542_03075: sensor histidine kinase [K11617; EC 2.7.13.3]
  LG542_03080: response regulator transcription factor [K11618]
  LG542_03070: hypothetical protein [K11622]
  glnA (LG542_03295): type I glutamate--ammonia ligase [K01915; EC 6.3.1.2]
  LG542_02570: acetyl-CoA C-acetyltransferase [K00626; EC 2.3.1.9]
  LG542_00550: sensor histidine kinase [K07718; EC 2.7.13.3]
  LG542_00555: response regulator [K07720]
